One subsystem of Lelliottia_amnigena_S28_bc28_testmultiplegenomes (TheMEMOLab/SalmonMicrobialGenomeAtlas_SMGA), a genome-scale metabolic model of Lelliottia amnigena: 3 reactions and 2 genes.

1. NADH:hydroxylamine oxidoreductase
   H2O + NAD+ + Ammonium <-> 2 H+ + Hydroxylamine + NADH  (cytosol)
   Genes: Lelliottia_amnigena_S28_bc28__testmultiplegenomes.RAST.CDS.857

2. nitric oxide dioxygenase, EC 1.14.12.17
   NADH + 2 Nitric oxide + 2 O2 -> H+ + NAD+ + 2 Nitrate  (cytosol)
   Genes: Lelliottia_amnigena_S28_bc28__testmultiplegenomes.RAST.CDS.3585

3. nitric oxide dioxygenase, EC 1.14.12.17
   NADPH + 2 Nitric oxide + 2 O2 -> H+ + NADP+ + 2 Nitrate  (cytosol)
   Genes: Lelliottia_amnigena_S28_bc28__testmultiplegenomes.RAST.CDS.3585

Genes: Lelliottia_amnigena_S28_bc28__testmultiplegenomes.RAST.CDS.857, Lelliottia_amnigena_S28_bc28__testmultiplegenomes.RAST.CDS.3585

Subsystem: Nitrogen metabolism